# Vitamin B6 metabolism - Diaphorobacter sp. HDW4A
KEGG pathway dih00750
Organism: Diaphorobacter sp. HDW4A (Prokaryotes > Bacteria > Betaproteobacteria > Diaphorobacter)
Derived from the reference map by orthology, which does not show that the pathway is active here.
Class: Metabolism > Metabolism of cofactors and vitamins

## Pyridoxal phosphate biosynthesis, erythrose-4P => pyridoxal-P (module M00124, partly present)
(1) D-Erythrose 4-phosphate <=> 4-Phospho-D-erythronate. Reaction R01825. No gene is listed for this step.
(2) 4-Phospho-D-erythronate <=> 2-Oxo-3-hydroxy-4-phosphobutanoate. Reaction R04210. No gene is listed for this step.
(3) 2-Oxo-3-hydroxy-4-phosphobutanoate <=> O-Phospho-4-hydroxy-L-threonine. O-Phospho-4-hydroxy-L-threonine + 2-Oxoglutarate <=> 2-Oxo-3-hydroxy-4-phosphobutanoate + L-Glutamate (R05085, EC 2.6.1.52). Catalysed by phosphoserine aminotransferase: serC (G7047_13870).
(4) O-Phospho-4-hydroxy-L-threonine => 2-Amino-3-oxo-4-phosphonooxybutyrate. O-Phospho-4-hydroxy-L-threonine + NAD+ <=> 2-Amino-3-oxo-4-phosphonooxybutyrate + NADH + H+ (R05681, EC 1.1.1.262). Catalysed by 4-hydroxythreonine-4-phosphate dehydrogenase: pdxA (G7047_17300).
(5) 2-Amino-3-oxo-4-phosphonooxybutyrate => 3-Amino-2-oxopropyl phosphate. 2-Amino-3-oxo-4-phosphonooxybutyrate <=> 3-Amino-2-oxopropyl phosphate + CO2 (R07406, EC 1.1.1.262). Catalysed by 4-hydroxythreonine-4-phosphate dehydrogenase: pdxA.
(6) 3-Amino-2-oxopropyl phosphate => Pyridoxine phosphate. 3-Amino-2-oxopropyl phosphate + 1-Deoxy-D-xylulose 5-phosphate <=> Pyridoxine phosphate + Orthophosphate + 2 H2O (R05838, EC 2.6.99.2). Catalysed by pyridoxine 5-phosphate synthase: G7047_01230.
(7) Pyridoxine phosphate => Pyridoxal phosphate. Pyridoxine phosphate + Oxygen <=> Hydrogen peroxide + Pyridoxal phosphate (R00278, EC 1.4.3.5). Catalysed by pyridoxamine 5'-phosphate oxidase: pdxH (G7047_10500).

## Further reactions
- O-Phospho-4-hydroxy-L-threonine => 4-Hydroxy-L-threonine. O-Phospho-4-hydroxy-L-threonine + H2O <=> 4-Hydroxy-L-threonine + Orthophosphate (R05086, EC 4.2.3.1). Catalysed by threonine synthase: G7047_01515.
- Pyridoxal => Pyridoxal phosphate. ATP + Pyridoxal <=> ADP + Pyridoxal phosphate (R00174, EC 2.7.1.35). Catalysed by pyridoxine kinase: pdxY (G7047_16090).
- Pyridoxine <=> Pyridoxal. Pyridoxine + Oxygen <=> Pyridoxal + Hydrogen peroxide (R01711, EC 1.4.3.5). Catalysed by pyridoxamine 5'-phosphate oxidase: pdxH.
- Pyridoxine => Pyridoxine phosphate. ATP + Pyridoxine <=> ADP + Pyridoxine phosphate (R01909, EC 2.7.1.35). Catalysed by pyridoxine kinase: pdxY.
- Pyridoxamine phosphate => Pyridoxal phosphate. Pyridoxamine phosphate + H2O + Oxygen <=> Pyridoxal phosphate + Ammonia + Hydrogen peroxide (R00277, EC 1.4.3.5). Catalysed by pyridoxamine 5'-phosphate oxidase: pdxH.
- Pyridoxamine <=> Pyridoxal. Pyridoxamine + H2O + Oxygen <=> Pyridoxal + Ammonia + Hydrogen peroxide (R01710, EC 1.4.3.5). Catalysed by pyridoxamine 5'-phosphate oxidase: pdxH.
- Pyridoxamine => Pyridoxamine phosphate. ATP + Pyridoxamine <=> ADP + Pyridoxamine phosphate (R02493, EC 2.7.1.35). Catalysed by pyridoxine kinase: pdxY.
